A KEGG organism pathway
Organism: Stenotrophomonas cyclobalanopsidis (Prokaryotes > Bacteria > other Gammaproteobacteria > Stenotrophomonas)
Genes are placed on KEGG's reference pathway by orthology. The organism may not use every step.
Only part of this genome's gene assignments is listed here.

[Reaction sequence 1]
1. beta-D-Glucose 6-phosphate => D-Glucono-1,5-lactone 6-phosphate. beta-D-Glucose 6-phosphate + NADP+ <=> D-Glucono-1,5-lactone 6-phosphate + NADPH + H+ (R02736, EC 1.1.1.363, 1.1.1.49). Catalysed by glucose-6-phosphate 1-dehydrogenase: zwf (AB1723_03730). Alternatively: beta-D-Glucose 6-phosphate + NAD+ <=> D-Glucono-1,5-lactone 6-phosphate + NADH + H+ (R10907, EC 1.1.1.363). Catalysed by glucose-6-phosphate 1-dehydrogenase: zwf.
2. D-Glucono-1,5-lactone 6-phosphate => 6-Phospho-D-gluconate. D-Glucono-1,5-lactone 6-phosphate + H2O <=> 6-Phospho-D-gluconate (R02035, EC 3.1.1.31). Catalysed by 6-phosphogluconolactonase: pgl (AB1723_03720).
3. 6-Phospho-D-gluconate => D-Ribulose 5-phosphate. 6-Phospho-D-gluconate + NADP+ <=> D-Ribulose 5-phosphate + CO2 + NADPH + H+ (R01528, EC 1.1.1.44). Catalysed by 6-phosphogluconate dehydrogenase: gnd (AB1723_11945). Alternatively: 6-Phospho-D-gluconate + NAD+ <=> D-Ribulose 5-phosphate + CO2 + NADH + H+ (R10221, EC 1.1.1.343). Catalysed by 6-phosphogluconate dehydrogenase: gnd.

[Reaction sequence 2 (genes listed for only part of it)]
1. D-Fructose 6-phosphate + D-Glyceraldehyde 3-phosphate <=> D-Erythrose 4-phosphate + D-Xylulose 5-phosphate (R01067, EC 2.2.1.1). Catalysed by transketolase: tkt (AB1723_10930).
2. D-Erythrose 4-phosphate + D-Fructose 6-phosphate <=> Sedoheptulose 7-phosphate + D-Glyceraldehyde 3-phosphate. Reaction R08575.
3. Sedoheptulose 7-phosphate + D-Glyceraldehyde 3-phosphate <=> D-Ribose 5-phosphate + D-Xylulose 5-phosphate (R01641, EC 2.2.1.1). Catalysed by transketolase: tkt.
4. D-Xylulose 5-phosphate <=> D-Ribulose 5-phosphate. D-Ribulose 5-phosphate <=> D-Xylulose 5-phosphate (R01529, EC 5.1.3.1). Catalysed by ribulose-phosphate 3-epimerase: rpe (AB1723_13420).
5. D-Ribulose 5-phosphate <=> D-Ribose 5-phosphate. D-Ribose 5-phosphate <=> D-Ribulose 5-phosphate (R01056, EC 5.3.1.6). Catalysed by ribose 5-phosphate isomerase A: rpiA (AB1723_11205).

[Reaction sequence 3]
1. beta-D-Glucose 6-phosphate => D-Glucono-1,5-lactone 6-phosphate. Reaction R02736 (zwf), as in step 1 of reaction sequence 1.
2. D-Glucono-1,5-lactone 6-phosphate => 6-Phospho-D-gluconate. Reaction R02035 (pgl), as in step 2 of reaction sequence 1.
3. 6-Phospho-D-gluconate => 2-Dehydro-3-deoxy-6-phospho-D-gluconate. 6-Phospho-D-gluconate <=> 2-Dehydro-3-deoxy-6-phospho-D-gluconate + H2O (R02036, EC 4.2.1.12). Catalysed by phosphogluconate dehydratase: edd (AB1723_03715).
4. 2-Dehydro-3-deoxy-6-phospho-D-gluconate <=> D-Glyceraldehyde 3-phosphate + Pyruvate (R05605, EC 4.1.2.14). Catalysed by 2-dehydro-3-deoxyphosphogluconate aldolase / (4S)-4-hydroxy-2-oxoglutarate aldolase: eda (AB1723_03710), eda (AB1723_15530).

[Reaction sequence 4 (genes listed for only part of it)]
1. beta-D-Glucose 6-phosphate => D-Glucono-1,5-lactone 6-phosphate. Reaction R02736 (zwf), as in step 1 of reaction sequence 1. Alternatively: Reaction R10907 (zwf), as in step 1 of reaction sequence 1.
2. D-Glucono-1,5-lactone 6-phosphate => 6-Phospho-D-gluconate. Reaction R02035 (pgl), as in step 2 of reaction sequence 1.
3. 6-Phospho-D-gluconate => D-Ribulose 5-phosphate. Reaction R01528 (gnd), as in step 3 of reaction sequence 1. Alternatively: Reaction R10221 (gnd), as in step 3 of reaction sequence 1.
4. D-Ribulose 5-phosphate <=> D-Xylulose 5-phosphate. Reaction R01529 (rpe), as in step 4 of reaction sequence 2.
5. From the product of step 3: D-Ribulose 5-phosphate <=> D-Ribose 5-phosphate. Reaction R01056 (rpiA), as in step 5 of reaction sequence 2.
6. D-Ribose 5-phosphate + D-Xylulose 5-phosphate <=> Sedoheptulose 7-phosphate + D-Glyceraldehyde 3-phosphate. Reaction R01641 (tkt), as in step 3 of reaction sequence 2.
7. Sedoheptulose 7-phosphate + D-Glyceraldehyde 3-phosphate <=> D-Erythrose 4-phosphate + D-Fructose 6-phosphate. Reaction R08575.
8. D-Erythrose 4-phosphate + D-Xylulose 5-phosphate <=> D-Fructose 6-phosphate + D-Glyceraldehyde 3-phosphate. Reaction R01067 (tkt), as in step 1 of reaction sequence 2.
9. D-Fructose 6-phosphate <=> alpha-D-Glucose 6-phosphate. alpha-D-Glucose 6-phosphate <=> D-Fructose 6-phosphate (R13199, EC 5.3.1.9). Catalysed by glucose-6-phosphate isomerase: pgi (AB1723_03680).
10. alpha-D-Glucose 6-phosphate <=> beta-D-Glucose 6-phosphate (R02739, EC 5.3.1.9). Catalysed by glucose-6-phosphate isomerase: pgi.

[Further reactions]
  D-Fructose 1,6-bisphosphate <=> D-Glyceraldehyde 3-phosphate. D-Fructose 1,6-bisphosphate <=> Glycerone phosphate + D-Glyceraldehyde 3-phosphate (R01068, EC 4.1.2.13). Catalysed by fructose-bisphosphate aldolase, class I: AB1723_10840.
  2-Dehydro-3-deoxy-D-gluconate => 2-Dehydro-3-deoxy-6-phospho-D-gluconate. ATP + 2-Dehydro-3-deoxy-D-gluconate <=> ADP + 2-Dehydro-3-deoxy-6-phospho-D-gluconate (R01541, EC 2.7.1.45). Catalysed by 2-dehydro-3-deoxygluconokinase: AB1723_15535.
  alpha-D-Glucose 6-phosphate <=> beta-D-Fructose 6-phosphate (R02740, EC 5.3.1.9). Catalysed by glucose-6-phosphate isomerase: pgi.
  D-Ribose <=> D-Ribose 5-phosphate. ATP + D-Ribose <=> ADP + D-Ribose 5-phosphate (R01051, EC 2.7.1.15). Catalysed by ribokinase: AB1723_18815.
  Deoxyribose <=> 2-Deoxy-D-ribose 5-phosphate. 2-Deoxy-D-ribose 5-phosphate + ADP <=> Deoxyribose + ATP (R02750, EC 2.7.1.15). Catalysed by ribokinase: AB1723_18815.

Name of this pathway: Pentose phosphate pathway - Stenotrophomonas cyclobalanopsidis
KEGG pathway scyc00030
Class: Metabolism > Carbohydrate metabolism

[Modules complete in this genome]
  Pentose phosphate pathway, oxidative phase, glucose-6P => ribulose-5P (M00006)
  Pentose phosphate pathway, non-oxidative phase, fructose-6P => ribose-5P (M00007)
  Entner-Doudoroff pathway, glucose-6P => glyceraldehyde-3P + pyruvate (M00008)
